Thiamine biosynthesis in Arenibacter algicola SMS7

Genome GCF_002234495.1 (Bacteroidota); 2 of 11 orthologous groups present.

- ThiE, Thiamine monophosphate synthase (COG0352; EC 2.5.1.3): AREALGSMS7_RS20000 (WP_093980680.1, 211 aa)
  (1) 2-[(2R,5Z)-2-carboxy-4-methylthiazol-5(2H)-ylidene]ethyl phosphate + 4-amino-2-methyl-5-(diphosphooxymethyl)pyrimidine + 2 H(+) = thiamine phosphate + CO2 + diphosphate. (2) 2-(2-carboxy-4-methylthiazol-5-yl)ethyl phosphate + 4-amino-2-methyl-5-(diphosphooxymethyl)pyrimidine + 2 H(+) = thiamine phosphate + CO2 + diphosphate. (3) 4-methyl-5-(2-phosphooxyethyl)-thiazole + 4-amino-2-methyl-5-(diphosphooxymethyl)pyrimidine + H(+) = thiamine phosphate + diphosphate
- ThiL, Thiamine monophosphate kinase (COG0611; EC 2.7.4.16): AREALGSMS7_RS07270 (WP_093977830.1, 347 aa)
  thiamine phosphate + ATP = thiamine diphosphate + ADP
Not found in this genome: ThiC (COG0422), ThiD (COG0351), ThiS (COG2104), ThiI (COG0301), ThiG (COG2022), ThiH (COG1060), ThiM (COG2145), ThiN (COG1564), ThiR (COG1992)
